Fusarium acuminatum isolate 1A
==============================

Carbohydrate-active enzymes of this genome, by CAZy family (locus or protein name [GenBank protein]).
Taxonomy ID: 5515
Lineage: cellular organisms; Eukaryota; Opisthokonta; Fungi; Dikarya; Ascomycota; saccharomyceta; Pezizomycotina; leotiomyceta; sordariomyceta; Sordariomycetes; Hypocreomycetidae; Hypocreales; Nectriaceae; Fusarium; Fusarium tricinctum species complex
Glycoside Hydrolases (GH) in 272 proteins; GlycosylTransferases (GT) in 97 proteins; Polysaccharide Lyases (PL) in 21 proteins; Carbohydrate Esterases (CE) in 35 proteins; Auxiliary Activitys (AA) in 70 proteins; Carbohydrate-Binding Modules (CBM) in 65 proteins

GH1
  QYS62_001741 [WZH40803.1]
  QYS62_011480 [WZH50236.1]
  QYS62_005670 [WZH44644.1]
  QYS62_003041 [WZH42073.1]
  QYS62_006882 [WZH45814.1]
GH2
  QYS62_005199 [WZH44181.1]
  QYS62_010954 (fragment) [WZH49745.1]
  QYS62_010672 [WZH49471.1]
  QYS62_001470 [WZH40535.1]
  QYS62_011307 [WZH50070.1]
  QYS62_001635 [WZH40697.1]
  QYS62_004325 [WZH43322.1]
  QYS62_006860 [WZH45792.1]
GH3
  QYS62_003175 [WZH42185.1]
  QYS62_011022 (fragment) [WZH49807.1]
  QYS62_011406 [WZH50164.1]
  QYS62_011381 (fragment) [WZH50141.1]
  QYS62_004147 [WZH43145.1]
  QYS62_003920 [WZH42922.1]
  QYS62_010195 [WZH49006.1]
  QYS62_008183 [WZH47042.1]
  QYS62_001429 [WZH40496.1]
  QYS62_002930 [WZH41963.1]
  QYS62_006574 [WZH45514.1]
  QYS62_008063 [WZH46935.1]
  QYS62_002956 [WZH41988.1]
  QYS62_001597 [WZH40659.1]
  QYS62_005347 [WZH44327.1]
  QYS62_011432 [WZH50189.1]
  QYS62_009609 [WZH48435.1]
  QYS62_010191 [WZH49003.1]
GH5
  QYS62_000066 [WZH39158.1]
  QYS62_011400 [WZH50158.1]
  QYS62_007888 [WZH46780.1]
  QYS62_009513 [WZH48339.1]
  QYS62_010181 [WZH48993.1]
  QYS62_000026 [WZH39118.1]
  QYS62_008018 [WZH46895.1]
  QYS62_006940 [WZH45872.1]
  QYS62_003228 [WZH42238.1]
  QYS62_011438 [WZH50194.1]
  QYS62_000904 [WZH39977.1]
  QYS62_000193 [WZH39284.1]
  QYS62_009516 [WZH48342.1]
  QYS62_004347 [WZH43343.1]
  QYS62_010529 [WZH49330.1]
  QYS62_007500 [WZH46422.1]
  QYS62_003770 [WZH42774.1]
GH7
  QYS62_010533 [WZH49334.1]
GH7+CBM1
  QYS62_000863 [WZH39936.1]
GH10
  QYS62_006447 [WZH45393.1]
  QYS62_003040 [WZH42072.1]
  QYS62_007784 [WZH46694.1]
  QYS62_011478 [WZH50234.1]
GH10+CBM1
  QYS62_004963 [WZH43950.1]
GH11
  QYS62_008357 [WZH47213.1]
  QYS62_011064 [WZH49846.1]
GH12
  QYS62_006805 [WZH45737.1]
  QYS62_009538 [WZH48364.1]
  QYS62_007672 [WZH46587.1]
  QYS62_008222 [WZH47080.1]
  QYS62_007004 [WZH45935.1]
  QYS62_006798 (fragment) [WZH45730.1]
GH13
  QYS62_008093 [WZH46965.1]
  QYS62_000558 (fragment) [WZH39633.1]
  QYS62_009573 [WZH48399.1]
  QYS62_004075 [WZH43073.1]
  QYS62_005232 (fragment) [WZH44214.1]
GH13+GH133
  QYS62_002237 [WZH41291.1]
GH15
  QYS62_000676 [WZH39750.1]
GH15+CBM20
  QYS62_007446 [WZH46372.1]
  QYS62_006471 [WZH45415.1]
GH16
  QYS62_007818 [WZH46728.1]
  QYS62_005906 [WZH44878.1]
  QYS62_005488 [WZH44464.1]
  QYS62_008140 [WZH47010.1]
  QYS62_004129 [WZH43127.1]
  QYS62_008411 [WZH47267.1]
  QYS62_001580 [WZH40642.1]
  QYS62_002633 [WZH41678.1]
  QYS62_010333 [WZH49141.1]
  QYS62_007248 [WZH46178.1]
  QYS62_002293 [WZH41347.1]
  QYS62_002719 [WZH41761.1]
  QYS62_010733 [WZH49532.1]
  QYS62_005132 [WZH44116.1]
  QYS62_001590 [WZH40652.1]
  QYS62_008176 [WZH47038.1]
  QYS62_009423 [WZH48252.1]
  QYS62_011134 [WZH49911.1]
  QYS62_011594 [WZH50350.1]
  QYS62_008124 [WZH46994.1]
GH17
  QYS62_007615 [WZH46535.1]
  QYS62_009805 (fragment) [WZH48625.1]
  QYS62_002475 [WZH41527.1]
  QYS62_000544 [WZH39619.1]
GH18
  QYS62_003156 [WZH42166.1]
  QYS62_009580 [WZH48406.1]
  QYS62_006228 (fragment) [WZH45186.1]
  QYS62_011019 [WZH49804.1]
  QYS62_000671 [WZH39745.1]
  QYS62_008496 (fragment) [WZH47351.1]
  QYS62_007121 [WZH46052.1]
  QYS62_010814 [WZH49611.1]
  QYS62_009063 [WZH47900.1]
  QYS62_011494 [WZH50250.1]
  QYS62_010392 [WZH49198.1]
  QYS62_001256 [WZH40324.1]
  QYS62_003201 [WZH42211.1]
GH18+CBM18
  QYS62_004045 [WZH43043.1]
GH20
  QYS62_003319 [WZH42328.1]
  QYS62_006378 (fragment) [WZH45334.1]
  QYS62_000515 [WZH39590.1]
GH27
  QYS62_008737 [WZH47581.1]
GH27+CBMnc
  QYS62_008001 [WZH46878.1]
GH28
  QYS62_007990 [WZH46872.1]
  QYS62_008430 [WZH47286.1]
  QYS62_010811 [WZH49608.1]
  QYS62_001844 [WZH40906.1]
  QYS62_006284 [WZH45241.1]
  QYS62_003266 [WZH42275.1]
  QYS62_008230 [WZH47088.1]
GH29
  QYS62_007933 [WZH46822.1]
GH31
  QYS62_009746 [WZH48567.1]
  QYS62_007125 [WZH46056.1]
  QYS62_010638 [WZH49437.1]
  QYS62_010938 [WZH49731.1]
  QYS62_002689 [WZH41734.1]
  QYS62_011182 [WZH49956.1]
  QYS62_010006 [WZH48822.1]
  QYS62_010192 [WZH49004.1]
GH32
  QYS62_006853 [WZH45785.1]
  QYS62_010897 [WZH49691.1]
  QYS62_010216 [WZH49026.1]
  QYS62_008353 [WZH47209.1]
  QYS62_008745 [WZH47589.1]
GH33
  QYS62_008890 [WZH47731.1]
GH35
  QYS62_009497 [WZH48323.1]
  QYS62_010939 [WZH49732.1]
  QYS62_009531 [WZH48357.1]
GH36
  QYS62_001179 [WZH40248.1]
  QYS62_001658 [WZH40720.1]
  QYS62_008897 [WZH47738.1]
GH37
  QYS62_004493 [WZH43486.1]
  QYS62_003805 [WZH42809.1]
GH38
  QYS62_005528 [WZH44504.1]
GH39
  QYS62_008254 [WZH47112.1]
  QYS62_006766 [WZH45698.1]
GH43
  QYS62_010791 [WZH49588.1]
  QYS62_004334 [WZH43331.1]
  QYS62_009751 [WZH48572.1]
  QYS62_006724 [WZH45656.1]
  QYS62_010676 [WZH49475.1]
  QYS62_006422 [WZH45369.1]
  QYS62_008713 [WZH47557.1]
  QYS62_009498 [WZH48324.1]
  QYS62_009852 [WZH48672.1]
  QYS62_002349 [WZH41403.1]
  QYS62_001810 [WZH40872.1]
  QYS62_006070 [WZH45029.1]
  QYS62_011352 [WZH50114.1]
  QYS62_006628 [WZH45565.1]
GH43+CBM35
  QYS62_006997 [WZH45928.1]
GH43+CBM6
  QYS62_011313 [WZH50076.1]
GH43+CBM91
  QYS62_003285 [WZH42294.1]
  QYS62_007685 [WZH46599.1]
  QYS62_011314 (fragment) [WZH50077.1]
  QYS62_011058 [WZH49840.1]
  QYS62_011483 (fragment) [WZH50239.1]
GH45+CBM1
  QYS62_004123 [WZH43121.1]
GH47
  QYS62_007478 (fragment) [WZH46402.1]
  QYS62_001381 [WZH40448.1]
  QYS62_004523 [WZH43516.1]
  QYS62_009501 [WZH48327.1]
  QYS62_001316 [WZH40384.1]
  QYS62_011420 [WZH50178.1]
  QYS62_008595 (fragment) [WZH47450.1]
GH51
  QYS62_005218 [WZH44200.1]
  QYS62_006277 [WZH45234.1]
GH53
  QYS62_003246 [WZH42256.1]
GH54+CBM42
  QYS62_008083 [WZH46955.1]
GH55
  QYS62_005358 [WZH44336.1]
  QYS62_003200 [WZH42210.1]
  QYS62_006386 (fragment) [WZH45338.1]
  QYS62_002786 [WZH41827.1]
GH62
  QYS62_008349 [WZH47205.1]
  QYS62_006308 [WZH45265.1]
GH63
  QYS62_007387 [WZH46313.1]
GH64
  QYS62_011591 [WZH50347.1]
  QYS62_003588 [WZH42592.1]
GH65
  QYS62_008356 [WZH47212.1]
GH67
  QYS62_011069 [WZH49851.1]
GH71+CBM24+CBM24
  QYS62_010537 [WZH49338.1]
GH72
  QYS62_007184 [WZH46114.1]
  QYS62_004772 [WZH43762.1]
GH72+CBM43
  QYS62_008697 [WZH47546.1]
GH74
  QYS62_007961 [WZH46845.1]
GH75
  QYS62_001696 [WZH40758.1]
  QYS62_009150 [WZH47986.1]
  QYS62_006387 (fragment) [WZH45339.1]
GH76
  QYS62_005783 [WZH44755.1]
  QYS62_001834 [WZH40896.1]
  QYS62_010339 [WZH49147.1]
  QYS62_002289 [WZH41343.1]
  QYS62_008820 [WZH47663.1]
  QYS62_004949 [WZH43936.1]
  QYS62_011526 (fragment) [WZH50282.1]
GH78
  QYS62_005154 [WZH44138.1]
  QYS62_010558 [WZH49359.1]
  QYS62_001738 [WZH40800.1]
  QYS62_007964 [WZH46848.1]
  QYS62_011405 (fragment) [WZH50163.1]
  QYS62_008901 [WZH47742.1]
  QYS62_003198 [WZH42208.1]
GH81
  QYS62_010023 [WZH48839.1]
GH88
  QYS62_004005 [WZH43004.1]
  QYS62_009972 [WZH48789.1]
GH92
  QYS62_001755 [WZH40817.1]
GH93
  QYS62_003221 [WZH42231.1]
  QYS62_011050 [WZH49832.1]
  QYS62_006623 [WZH45560.1]
GH95
  QYS62_003044 [WZH42076.1]
GH105
  QYS62_001598 [WZH40660.1]
  QYS62_010752 (fragment) [WZH49551.1]
  QYS62_009776 [WZH48596.1]
  QYS62_006841 (fragment) [WZH45773.1]
GH114
  QYS62_001789 [WZH40851.1]
  QYS62_008015 [WZH46892.1]
  QYS62_004483 [WZH43476.1]
GH115
  QYS62_007797 [WZH46707.1]
  QYS62_011223 [WZH49993.1]
GH125
  QYS62_010224 (fragment) [WZH49034.1]
  QYS62_009173 [WZH48009.1]
  QYS62_010551 [WZH49352.1]
GH127
  QYS62_006768 [WZH45700.1]
GH128
  QYS62_009162 [WZH47998.1]
  QYS62_008878 [WZH47719.1]
  QYS62_001109 [WZH40181.1]
GH132
  QYS62_000452 [WZH39528.1]
  QYS62_002018 [WZH41074.1]
GH134
  QYS62_008252 [WZH47110.1]
GH139
  QYS62_010663 [WZH49462.1]
GH141
  QYS62_008293 [WZH47151.1]
GH142+CBMnc
  QYS62_008207 [WZH47065.1]
GH146
  QYS62_006641 [WZH45577.1]
GH152
  QYS62_010354 (fragment) [WZH49161.1]
GH154
  QYS62_009974 [WZH48791.1]
  QYS62_007377 [WZH46303.1]
GH162
  QYS62_008010 [WZH46887.1]
GHnc
  QYS62_007987 [WZH46869.1]
  QYS62_001483 [WZH40548.1]
  QYS62_001124 [WZH40196.1]
  QYS62_009897 [WZH48715.1]
  QYS62_004762 [WZH43752.1]
GT1
  QYS62_004097 (fragment) [WZH43095.1]
  QYS62_001246 [WZH40314.1]
  QYS62_003700 [WZH42704.1]
  QYS62_004549 [WZH43542.1]
  QYS62_003357 [WZH42365.1]
  QYS62_008412 [WZH47268.1]
  QYS62_007714 [WZH46627.1]
  QYS62_000169 [WZH39260.1]
  QYS62_008052 [WZH46925.1]
  QYS62_001633 [WZH40695.1]
  QYS62_009265 [WZH48100.1]
  QYS62_000287 [WZH39370.1]
  QYS62_009840 [WZH48660.1]
  QYS62_006729 [WZH45661.1]
GT2
  QYS62_009393 [WZH48224.1]
  QYS62_004284 [WZH43281.1]
  QYS62_005302 [WZH44283.1]
  QYS62_011664 [WZH50420.1]
  QYS62_001360 [WZH40427.1]
  QYS62_007673 [WZH46588.1]
  QYS62_006991 (fragment) [WZH45922.1]
  QYS62_004897 [WZH43885.1]
  QYS62_010806 [WZH49603.1]
  QYS62_002115 [WZH41171.1]
  QYS62_008523 (fragment) [WZH47378.1]
  QYS62_008535 [WZH47390.1]
  QYS62_000525 [WZH39600.1]
  QYS62_006567 [WZH45507.1]
  QYS62_008522 [WZH47377.1]
  QYS62_000109 [WZH39201.1]
GT3
  QYS62_005536 [WZH44512.1]
GT4
  QYS62_001272 [WZH40340.1]
  QYS62_000179 [WZH39270.1]
  QYS62_003410 [WZH42416.1]
  QYS62_008976 [WZH47816.1]
GT8
  QYS62_004853 [WZH43842.1]
  QYS62_008604 [WZH47459.1]
  QYS62_006317 [WZH45274.1]
  QYS62_010869 [WZH49664.1]
GT15
  QYS62_002202 [WZH41256.1]
  QYS62_005986 [WZH44956.1]
  QYS62_004373 [WZH43369.1]
  QYS62_002418 (fragment) [WZH41472.1]
GT17
  QYS62_008291 [WZH47149.1]
GT20
  QYS62_007637 [WZH46556.1]
  QYS62_007334 (fragment) [WZH46260.1]
  QYS62_001941 [WZH40999.1]
GT21
  QYS62_007108 [WZH46039.1]
GT22
  QYS62_003726 [WZH42730.1]
  QYS62_005875 [WZH44847.1]
  QYS62_002145 [WZH41201.1]
  QYS62_000560 [WZH39635.1]
GT24
  QYS62_007620 [WZH46540.1]
GT31
  QYS62_001854 [WZH40916.1]
  QYS62_001956 [WZH41014.1]
GT32
  QYS62_008103 [WZH46975.1]
  QYS62_009902 [WZH48720.1]
  QYS62_004341 [WZH43338.1]
GT33
  QYS62_002498 [WZH41546.1]
GT34
  QYS62_005907 [WZH44879.1]
  QYS62_009332 [WZH48166.1]
GT35
  QYS62_002510 [WZH41558.1]
GT39
  QYS62_000280 [WZH39365.1]
GT41
  QYS62_008590 [WZH47445.1]
GT48
  QYS62_007613 [WZH46533.1]
GT50
  QYS62_002730 [WZH41772.1]
GT57
  QYS62_003788 [WZH42792.1]
GT58
  QYS62_002194 [WZH41248.1]
GT59
  QYS62_002208 (fragment) [WZH41262.1]
GT62
  QYS62_005504 [WZH44480.1]
  QYS62_004760 [WZH43750.1]
  QYS62_009197 [WZH48033.1]
GT64
  QYS62_010541 [WZH49342.1]
  QYS62_009326 (fragment) [WZH48160.1]
GT66
  QYS62_000997 [WZH40070.1]
GT69
  QYS62_000829 [WZH39902.1]
  QYS62_009377 [WZH48209.1]
  QYS62_009951 [WZH48768.1]
GT71
  QYS62_006496 [WZH45437.1]
  QYS62_004161 [WZH43159.1]
  QYS62_002966 [WZH41998.1]
GT76
  QYS62_002664 [WZH41709.1]
GT90
  QYS62_003305 [WZH42314.1]
  QYS62_005652 [WZH44626.1]
  QYS62_001616 [WZH40678.1]
  QYS62_000388 [WZH39469.1]
  QYS62_009673 [WZH48497.1]
GTnc
  QYS62_003351 [WZH42359.1]
  QYS62_004541 [WZH43534.1]
  QYS62_005231 [WZH44213.1]
  QYS62_010332 [WZH49140.1]
  QYS62_002722 [WZH41764.1]
  QYS62_001044 [WZH40117.1]
  QYS62_006441 [WZH45387.1]
  QYS62_005355 [WZH44335.1]
  QYS62_008175 [WZH47037.1]
  QYS62_009770 [WZH48590.1]
PL1
  QYS62_005130 [WZH44114.1]
  QYS62_002718 [WZH41760.1]
  QYS62_009475 [WZH48301.1]
  QYS62_001753 [WZH40815.1]
  QYS62_007745 [WZH46655.1]
  QYS62_011209 [WZH49981.1]
PL1+CBM1
  QYS62_007831 [WZH46739.1]
PL3
  QYS62_008205 [WZH47063.1]
  QYS62_009476 [WZH48302.1]
  QYS62_006685 [WZH45620.1]
  QYS62_004021 [WZH43019.1]
  QYS62_003000 [WZH42032.1]
  QYS62_011417 [WZH50175.1]
PL4
  QYS62_000793 [WZH39867.1]
  QYS62_007250 [WZH46180.1]
PL9
  QYS62_006509 [WZH45450.1]
  QYS62_006657 [WZH45593.1]
PL26
  QYS62_006624 [WZH45561.1]
PL42
  QYS62_007744 [WZH46654.1]
  QYS62_007931 [WZH46821.1]
CE1
  QYS62_003244 [WZH42254.1]
  QYS62_008228 [WZH47086.1]
CE1+CBM1
  QYS62_003017 [WZH42049.1]
CE2
  QYS62_006404 [WZH45351.1]
CE4
  QYS62_000976 [WZH40049.1]
  QYS62_009561 [WZH48387.1]
  QYS62_011232 [WZH50002.1]
  QYS62_005191 [WZH44173.1]
  QYS62_003837 [WZH42841.1]
CE5
  QYS62_009730 [WZH48552.1]
  QYS62_000248 [WZH39334.1]
  QYS62_009604 [WZH48430.1]
  QYS62_005059 [WZH44043.1]
  QYS62_011167 [WZH49941.1]
  QYS62_009354 [WZH48187.1]
  QYS62_010958 [WZH49749.1]
  QYS62_008246 [WZH47104.1]
  QYS62_001441 (fragment) [WZH40508.1]
  QYS62_010664 [WZH49463.1]
CE8
  QYS62_006501 [WZH45442.1]
  QYS62_006265 [WZH45223.1]
CE8+CE8+CE8+CE8
  QYS62_008994 [WZH47834.1]
CE9
  QYS62_010196 [WZH49007.1]
CE12
  QYS62_011224 [WZH49994.1]
  QYS62_003004 [WZH42036.1]
  QYS62_007927 [WZH46817.1]
CE16
  QYS62_004047 [WZH43045.1]
  QYS62_011061 [WZH49843.1]
  QYS62_007886 [WZH46778.1]
  QYS62_005192 (fragment) [WZH44174.1]
CEnc
  QYS62_000569 [WZH39644.1]
  QYS62_002880 [WZH41919.1]
AA1
  QYS62_006934 (fragment) [WZH45866.1]
  QYS62_004956 [WZH43943.1]
  QYS62_002697 [WZH41741.1]
  QYS62_002492 [WZH41540.1]
  QYS62_003203 [WZH42213.1]
  QYS62_001710 [WZH40772.1]
  QYS62_008933 [WZH47774.1]
  QYS62_011250 [WZH50018.1]
  QYS62_008376 [WZH47232.1]
  QYS62_007338 [WZH46264.1]
AA2
  QYS62_004240 [WZH43238.1]
  QYS62_000550 [WZH39625.1]
  QYS62_011262 [WZH50029.1]
AA3
  QYS62_003272 [WZH42281.1]
  QYS62_010642 [WZH49441.1]
  QYS62_011160 [WZH49935.1]
  QYS62_006262 [WZH45220.1]
  QYS62_007135 [WZH46065.1]
  QYS62_006794 [WZH45726.1]
  QYS62_010208 [WZH49018.1]
  QYS62_008296 [WZH47154.1]
  QYS62_001553 [WZH40615.1]
  QYS62_008306 [WZH47164.1]
  QYS62_011075 [WZH49857.1]
  QYS62_000087 [WZH39179.1]
  QYS62_009727 [WZH48549.1]
  QYS62_010975 [WZH49766.1]
  QYS62_011066 [WZH49848.1]
  QYS62_003831 [WZH42835.1]
  QYS62_002399 [WZH41453.1]
AA4
  QYS62_011390 [WZH50149.1]
  QYS62_003014 [WZH42046.1]
AA5
  QYS62_004058 [WZH43056.1]
  QYS62_008177 [WZH47039.1]
AA6
  QYS62_008298 [WZH47156.1]
  QYS62_000397 [WZH39478.1]
AA7
  QYS62_005296 [WZH44277.1]
  QYS62_008984 [WZH47824.1]
  QYS62_003258 [WZH42268.1]
  QYS62_009978 [WZH48795.1]
AA8
  QYS62_006355 [WZH45312.1]
AA8+AA3
  QYS62_003005 [WZH42037.1]
  QYS62_011145 [WZH49920.1]
AA8+AA3+CBM1
  QYS62_003037 (fragment) [WZH42069.1]
AA9
  QYS62_008479 [WZH47335.1]
  QYS62_007257 [WZH46187.1]
  QYS62_011072 [WZH49854.1]
  QYS62_003265 [WZH42274.1]
  QYS62_009463 [WZH48289.1]
  QYS62_007649 [WZH46568.1]
  QYS62_002366 [WZH41420.1]
  QYS62_004267 [WZH43265.1]
  QYS62_006446 [WZH45392.1]
  QYS62_011340 [WZH50103.1]
AA9+CBM1
  QYS62_009707 (fragment) [WZH48529.1]
AA11
  QYS62_001300 [WZH40368.1]
  QYS62_007280 [WZH46210.1]
AA12
  QYS62_002648 [WZH41693.1]
  QYS62_011341 (fragment) [WZH50104.1]
AA13
  QYS62_008879 [WZH47720.1]
AA14
  QYS62_009407 [WZH48238.1]
AA16
  QYS62_005262 [WZH44243.1]
AAnc
  QYS62_003182 [WZH42192.1]
  QYS62_003212 [WZH42222.1]
CBM1
  QYS62_005040 [WZH44024.1]
  QYS62_010775 [WZH49574.1]
CBM1+GH10
  QYS62_007893 [WZH46785.1]
CBM1+GH5
  QYS62_008118 [WZH46990.1]
CBM1+GH6
  QYS62_011068 [WZH49850.1]
CBM1+PL3
  QYS62_004595 [WZH43588.1]
CBM18+CBM18+CBM18
  QYS62_011538 [WZH50294.1]
CBM18+CBM18+CBM18+CBM18+CBM18+CBM18+CBM18+CBM18+CBM18+CBM18+CBM18
  QYS62_011230 [WZH50000.1]
CBM18+CBM18+GH18
  QYS62_010798 [WZH49595.1]
  QYS62_009661 [WZH48486.1]
  QYS62_001804 [WZH40866.1]
  QYS62_003196 [WZH42206.1]
  QYS62_001868 [WZH40929.1]
CBM18+CBM18+GH18+CBM18+CBM18
  QYS62_006762 [WZH45694.1]
CBM18+CE4
  QYS62_005301 [WZH44282.1]
  QYS62_007006 [WZH45937.1]
CBM18+CE4+CBM18
  QYS62_009065 [WZH47902.1]
CBM18+GH16
  QYS62_004380 [WZH43376.1]
CBM18+GH18
  QYS62_003092 [WZH42124.1]
  QYS62_011537 [WZH50293.1]
  QYS62_001784 [WZH40846.1]
CBM21
  QYS62_005247 [WZH44228.1]
CBM32+AA5
  QYS62_001525 [WZH40588.1]
  QYS62_006903 [WZH45835.1]
  QYS62_011023 [WZH49808.1]
CBM38+GH32
  QYS62_006855 [WZH45787.1]
CBM48
  QYS62_004485 [WZH43478.1]
CBM48+GH13
  QYS62_009230 [WZH48066.1]
CBM50
  QYS62_008232 [WZH47090.1]
  QYS62_007811 [WZH46721.1]
  QYS62_008446 [WZH47302.1]
  QYS62_011001 [WZH49791.1]
CBM50+CBM18+GH18
  QYS62_011356 [WZH50117.1]
  QYS62_006296 [WZH45253.1]
CBM50+CBM50
  QYS62_010796 [WZH49593.1]
  QYS62_011358 [WZH50119.1]
  QYS62_000001 [WZH39093.1]
CBM50+CBM50+CBM50+CBM50+CBM50
  QYS62_003195 [WZH42205.1]
CBM63
  QYS62_009374 [WZH48206.1]
  QYS62_003348 [WZH42356.1]
CBMnc
  QYS62_005958 [WZH44930.1]